One subsystem of EMBL GEMs Aminobacterium mobile DSM 12262, a genome-scale metabolic model of Aminobacterium mobile DSM 12262: 9 reactions and 8 genes.
The model file names no subsystems; reactions are grouped by the subsystem or pathway that their identifiers have in BiGG, VMH, KEGG or MetaCyc, so a group may be only a fragment of its pathway.

1. Alanyl aminopeptidase (cys-gly), EC 3.4.13.18
   Cys-Gly + H2O → L-Cysteine + Glycine  (cytosol)
   Genes: WP_024821289.1 or WP_024821555.1 or WP_024822834.1

2. Cysteine synthase  Thiosulfate, EC 2.5.1.47, 2.5.1.49, 4.2.99.8
   O-Acetyl-L-serine + Reduced thioredoxin + Thiosulfate ⇌ Acetate + L-Cysteine + H+ + Sulfite + Oxidized thioredoxin  (cytosol)
   Genes: WP_024821162.1

3. Sulfite reductase  NADPH2, EC 1.8.1.2
   5 H+ + 3 NADPH + Sulfite → 3 H2O + Hydrogen sulfide + 3 NADP+  (cytosol)

4. Cysteine synthase, EC 2.5.1.65
   O-Acetyl-L-serine + Hydrogen sulfide → Acetate + L-Cysteine + H+  (cytosol)
   Genes: WP_024821162.1

5. Cysteine synthase, EC 2.5.1.47, 2.5.1.65
   O-Acetyl-L-serine + Hydrogen sulfide → Acetate + L-Cysteine  (cytosol)
   Genes: WP_024821162.1

6. 3',5'-bisphosphate nucleotidase, EC 3.1.3.7
   H2O + Adenosine 3',5'-bisphosphate → AMP + Phosphate  (cytosol)
   Genes: WP_024822085.1

7. Sulfate adenyltransferase, EC 2.7.7.4
   ATP + GTP + H2O + Sulfate → Adenosine 5'-phosphosulfate + GDP + Phosphate + Diphosphate  (cytosol)
   Genes: WP_024822571.1

8. Serine O-acetyltransferase, EC 2.3.1.30
   Acetyl-CoA + L-Serine ⇌ O-Acetyl-L-serine + CoA  (cytosol)
   Genes: WP_024821161.1

9. O-acetyl-L-serine sulfhydrylase, EC 2.5.1.47
   O-Acetyl-L-serine + Thiosulfate → Acetate + S-Sulfo-L-cysteine  (cytosol)
   Genes: WP_024821162.1 or WP_024821713.1

Subsystem: Cysteine Metabolism